Protein lipoylation via endogenous pathway in Acinetobacter nectaris CIP 110549

Class: Protein modification. Proteins placed by automatic annotation (unreviewed entries).

Sub-pathway: protein N(6)-(lipoyl)lysine from octanoyl-[acyl-carrier-protein]
Step 1 of 2: lipoyl(octanoyl) transferase (EC 2.3.1.181). Genes: lipB (P256_00942, V2UYV1)
  octanoyl-[ACP] + L-lysyl-[protein] = N(6)-octanoyl-L-lysyl-[protein] + holo-[ACP] + H(+) [RHEA:17665]
Step 2 of 2: lipoyl synthase (EC 2.8.1.8). Genes: lipA (P256_02190, V2UQX3)
  [[Fe-S] cluster scaffold protein carrying a second [4Fe-4S](2+) cluster] + N(6)-octanoyl-L-lysyl-[protein] + 2 oxidized [2Fe-2S]-[ferredoxin] + 2 S-adenosyl-L-methionine + 4 H(+) = [[Fe-S] cluster scaffold protein] + N(6)-[(R)-dihydrolipoyl]-L-lysyl-[protein] + 4 Fe(3+) + 2 hydrogen sulfide + 2 5'-deoxyadenosine + 2 L-methionine + 2 reduced [2Fe-2S]-[ferredoxin] [RHEA:16585]
